Ect2
Organism: Mus musculus (translated from human by orthology)
Identifier: Q07139
Protein name: Protein ECT2

Regulation collected from pathway and interaction resources:
Cdk1 (Cyclin-dependent kinase 1) activates (majority of sources) or inhibits Ect2 [HPRD, HPRD-phos, PhosphoPoint, PhosphoSite, SIGNOR, dbPTM, iPTMnet, phosphoELM; PMID 16247472, 18669648, 16170345, 21189248, 22172673, 22898780]
Plk1 (Serine/threonine-protein kinase PLK1) activates Ect2 [HPRD, HPRD-phos, PhosphoPoint, PhosphoSite, SIGNOR, SPIKE, iPTMnet, phosphoELM; PMID 16247472, 18669648, 17488623, 17332740]
Prkci (Protein kinase C iota type) activates Ect2 [HPRD, PhosphoSite, SIGNOR, iPTMnet, phosphoELM; PMID 21189248]
E2f1 (Transcription factor E2F1) induces transcription of Ect2 [DoRothEA-A, ExTRI, HTRI, HTRIdb, NTNU.Curated, Pavlidis2021, TFactS, TRRUST, DoRothEA confidence A; PMID 19015243, 21886810]
Ar (Androgen receptor) regulates transcription of Ect2 [HTRIdb; PMID 20610535]
Dmtf1 (Cyclin-D-binding Myb-like transcription factor 1) represses transcription of Ect2 [SIGNOR; PMID 19816943]
E2f4 (Transcription factor E2F4) regulates transcription of Ect2 [HTRIdb; PMID 17531812]
Foxp3 (Forkhead box protein P3) regulates transcription of Ect2 [HTRIdb; PMID 20554955]
Phosphorylation at Thr342 by Cdk1 [KEA, phosphoELM; PMID 16170345]
Phosphorylation at Thr359 by Prkci [HPRD, PhosphoSite, SIGNOR, phosphoELM; PMID 21189248]
Phosphorylation at Thr373 by Cdk1 [HPRD, PhosphoSite, SIGNOR, dbPTM, phosphoELM; PMID 16170345, 18669648]; Ccnb1 [SIGNOR; PMID 16170345]
Phosphorylation at Thr413 by Cdk1 [KEA, phosphoELM; PMID 16247472]
Phosphorylation at Thr444 by Cdk1 [PhosphoSite, SIGNOR, dbPTM, phosphoELM; PMID 16247472]
Phosphorylation at Thr815 by Cdk1 [HPRD, KEA, phosphoELM; PMID 16247472, 18669648]; Plk1 [HPRD, KEA; PMID 16247472, 18669648]
Phosphorylation at Thr846 by Cdk1 [HPRD, PhosphoSite, SIGNOR, dbPTM, phosphoELM; PMID 16247472, 18669648]; Ccnb1 [SIGNOR; PMID 16247472]; Plk1 [HPRD, PhosphoSite, phosphoELM]
Binding partners, no direction known: Klhl20 [BioGRID, HPRD, Lit-BM-17; PMID 17395875, 14668487]; Nck1 [DOMINO, SPIKE; PMID 17474147]; Pard6a [HPRD, Lit-BM-17; PMID 15254234]; Pik3r1 [DOMINO, SPIKE; PMID 17474147]; Racgap1 [DIP, HINT, HPRD, IntAct, Lit-BM-17, SPIKE; PMID 19468300, 19468302, 22750944, 18201571, 25068414, 25486482]